Organism: Syncephalis pseudoplumigaleata. Proteins placed by automatic annotation (unreviewed entries).

Sub-pathway: glutathione from L-cysteine and L-glutamate
Step 1 of 2: glutamate--cysteine ligase (EC 6.3.2.2). Genes: SYNPS1DRAFT_25962 (A0A4P9YR93)
  L-cysteine + L-glutamate + ATP = gamma-L-glutamyl-L-cysteine + ADP + phosphate + H(+) [RHEA:13285]

Not placed at a step:
Other members. Genes: SYNPS1DRAFT_30928 (A0A4P9YTS2), SYNPS1DRAFT_17452 (A0A4P9YW11)

Pathway: glutathione biosynthesis (sulfur metabolism) in Syncephalis pseudoplumigaleata.
